Organism: Seriola dumerili. Proteins placed by automatic annotation (unreviewed entries).

Other members. Genes: ENSSDUG00000002013.1 (A0A3B4T9G3), ENSSDUG00000013401.1 (A0A3B4UJA0)

Pathway: sulfate assimilation (sulfur metabolism) in Seriola dumerili.
